One subsystem of AGORA2 Lachnospiraceae nov ERR2221212, a genome-scale metabolic model of Lachnospiraceae nov ERR2221212, version 2.01: 10 reactions and 10 genes.
Reactions are grouped by the subsystem they have in other AGORA2 strains.

1. ATP phosphoribosyltransferase, EC 2.4.2.17
   ATP + 5-Phospho-alpha-D-ribose 1-diphosphate -> Diphosphate + 1-(5-Phosphoribosyl)-ATP  (cytoplasm)
   Genes: ERR2221212.contigs.RAST.CDS.1118 or (unknown gene and ERR2221212.contigs.RAST.CDS.1117)

2. phosphoribosyl-ATP pyrophosphatase, EC 3.6.1.31
   Water + 1-(5-Phosphoribosyl)-ATP -> proton + Diphosphate + 1-(5-Phosphoribosyl)-AMP  (cytoplasm)
   Genes: ERR2221212.contigs.RAST.CDS.4949 and ERR2221212.contigs.RAST.CDS.4949

3. phosphoribosyl-AMP cyclohydrolase, EC 3.5.4.19
   Water + 1-(5-Phosphoribosyl)-AMP -> 1-(5-Phosphoribosyl)-5-[(5-phosphoribosylamino)methylideneamino]imidazole-4-carboxamide  (cytoplasm)
   Genes: ERR2221212.contigs.RAST.CDS.4949 and ERR2221212.contigs.RAST.CDS.4949

4. 1-(5-phosphoribosyl)-5-[(5-phosphoribosylamino)methylideneamino)imidazole-4-carboxamide isomerase, EC 5.3.1.16
   1-(5-Phosphoribosyl)-5-[(5-phosphoribosylamino)methylideneamino]imidazole-4-carboxamide <-> 5-[(5-phospho-1-deoxyribulos-1-ylamino)methylideneamino]-1-(5-phosphoribosyl)imidazole-4-carboxamide  (cytoplasm)
   Genes: ERR2221212.contigs.RAST.CDS.4948 or ERR2221212.contigs.RAST.CDS.4949

5. Imidazole-glycerol-3-phosphate synthase, EC 2.4.2.-
   L-glutamine + 5-[(5-phospho-1-deoxyribulos-1-ylamino)methylideneamino]-1-(5-phosphoribosyl)imidazole-4-carboxamide -> 5-Amino-1-(5-Phospho-D-ribosyl)imidazole-4-carboxamide + D-erythro-1-(Imidazol-4-yl)glycerol 3-phosphate + L-glutamate + proton  (cytoplasm)
   Genes: ERR2221212.contigs.RAST.CDS.4475 and ERR2221212.contigs.RAST.CDS.4474

6. imidazoleglycerol-phosphate dehydratase, EC 4.2.1.19
   D-erythro-1-(Imidazol-4-yl)glycerol 3-phosphate -> Water + 3-(Imidazol-4-yl)-2-oxopropyl phosphate  (cytoplasm)
   Genes: ERR2221212.contigs.RAST.CDS.1120

7. Histidinol-phosphate aminotransferase (EC 2.6.1.9)
   2-Oxoglutarate + L-Histidinol phosphate <-> L-glutamate + 3-(Imidazol-4-yl)-2-oxopropyl phosphate  (cytoplasm)
   Genes: ERR2221212.contigs.RAST.CDS.2638 and unknown gene

8. histidinol-phosphatase, EC 3.1.3.15
   Water + L-Histidinol phosphate -> L-Histidinol + hydrogenphosphate  (cytoplasm)
   Genes: ERR2221212.contigs.RAST.CDS.6422

9. L-histidinol:NAD+ oxidoreductase
   L-Histidinol + Nicotinamide adenine dinucleotide <-> proton + L-Histidinal + Nicotinamide adenine dinucleotide - reduced  (cytoplasm)
   Genes: ERR2221212.contigs.RAST.CDS.1119

10. L-histidinal:NAD+ oxidoreductase
   Water + L-Histidinal + Nicotinamide adenine dinucleotide -> 2 proton + L-histidine + Nicotinamide adenine dinucleotide - reduced  (cytoplasm)
   Genes: ERR2221212.contigs.RAST.CDS.1119

Genes: ERR2221212.contigs.RAST.CDS.1118, ERR2221212.contigs.RAST.CDS.1117, ERR2221212.contigs.RAST.CDS.1119, ERR2221212.contigs.RAST.CDS.6422, ERR2221212.contigs.RAST.CDS.2638, ERR2221212.contigs.RAST.CDS.4475, ERR2221212.contigs.RAST.CDS.4474, ERR2221212.contigs.RAST.CDS.1120, ERR2221212.contigs.RAST.CDS.4949, ERR2221212.contigs.RAST.CDS.4948

Subsystem: Histidine metabolism